NP+001098083
Organism: Rattus norvegicus (translated from human by orthology)
Identifier: NP_001098083

Regulation collected from pathway and interaction resources:
- Phosphorylation at Thr176 by Map3k7 [PhosphoSite]